Folate biosynthesis in Pyrobaculum aerophilum (strain ATCC 51768 / IM2 / DSM 7523 / JCM 9630 / NBRC 100827)
Subsystem of Path2Models BMID000000141600, a genome-scale metabolic model of Pyrobaculum aerophilum (strain ATCC 51768 / IM2 / DSM 7523 / JCM 9630 / NBRC 100827). It holds 9 reactions and 9 genes.
The model assigns no subsystems; reactions are grouped by the KEGG pathway of their KEGG reaction, so a group may be only a fragment of its pathway. Arrows are two-way because the pipeline did not curate directions.

reaction | equation | compartment | EC | gene rule | PMID
2-Amino-4-hydroxy-6-(erythro-1,2,3-trihydroxypropyl) dihydropteridine triphosphate hydrolase | H(+) + H2O + 7,8-dihydroneopterin 3'-triphosphate(4-) <=> 2,5-Diamino-6-(5'-triphosphoryl-3',4'-trihydroxy-2'-oxopentyl)- amino-4-oxopyrimidine | intracellular | 3.5.4.16 | folE | -
2,5-Diaminopyrimidine nucleoside triphosphate mutase | H(+) + triaminopyrimidine triphosphate <=> 2,5-Diamino-6-(5'-triphosphoryl-3',4'-trihydroxy-2'-oxopentyl)- amino-4-oxopyrimidine | intracellular | 3.5.4.16 | folE | -
GTP 8,9-hydrolase | H(+) + H2O + GTP <=> Formamidopyrimidine nucleoside triphosphate | intracellular | 3.5.4.16 | folE | -
formamidopyrimidine nucleoside triphosphate amidohydrolase | H2O + Formamidopyrimidine nucleoside triphosphate <=> 2 H(+) + formate + triaminopyrimidine triphosphate | intracellular | 3.5.4.16 | folE | -
GTP 8,9-lyase (cyclic pyranopterin monophosphate-forming) | H2O + GTP <=> diphosphate(3-) + cyclic pyranopterin monophosphate hydrate | intracellular | 4.1.99.18 | PAE_RS02535 or moaA | -
R09395 | cyclic pyranopterin monophosphate hydrate + 2 a sulfur acceptor <=> Molybdopterin | intracellular | - | PAE_RS02265 or PAE_RS07025 or PAE_RS08635 or PAE_RS11545 | -
2-amino-4-hydroxy-6-hydroxymethyl-7,8-dihydropteridine-diphosphate:4-aminobenzoate 2-amino-4-hydroxydihydropteridine-6-methenyltransferase | 2-Amino-4-hydroxy-6-hydroxymethyl-7,8-dihydropteridine diphosphate + 4-aminobenzoate <=> diphosphate(3-) + 7,8-dihydropteroate | intracellular | 2.5.1.15 | PAE_RS09870 | -
2-amino-4-hydroxy-6-hydroxymethyl-7,8-dihydropteridine:4-aminobenzoate 2-amino-4-hydroxydihydropteridine-6-methenyltransferase | H2O + 7,8-dihydropteroate <=> 4-aminobenzoate + 2-amino-6-(hydroxymethyl)-7,8-dihydropteridin-4-ol | intracellular | 2.5.1.15 | PAE_RS09870 | -
7-carboxy-7-carbaguanine:ammonia ligase (ADP-forming) | H(+) + H2O + 7-cyano-7-deazaguanine + ADP + phosphate <=> NH4(+) + ATP + 7-carboxy-7-deazaguanine | intracellular | 6.3.4.20 | PAE_RS06805 | -

Genes: PAE_RS09870, folE, PAE_RS02535, moaA, PAE_RS02265, PAE_RS07025, PAE_RS08635, PAE_RS11545, PAE_RS06805